Pathway: Folate transport and metabolism - Christiangramia flava
KEGG pathway gfl04981
Organism: Christiangramia flava (Prokaryotes > Bacteria > Bacteroidota > Christiangramia)
Projected from a reference pathway through KEGG orthologs, so not all of it need apply to this organism.
Class: Organismal Systems > Digestive system

Genes
- GRFL_1260: 5-formyltetrahydrofolate cyclo-ligase [K01934; EC 6.3.3.2]
- GRFL_2064: Dihydrofolate reductase [K00287; EC 1.5.1.3]
- GRFL_2549: Serine hydroxymethyltransferase [K00600; EC 2.1.2.1]
- GRFL_2073: Thymidylate synthase [K00560; EC 2.1.1.45]
- GRFL_2114: 5-methyltetrahydrofolate--homocysteine methyltransferase [K00548; EC 2.1.1.13]
- GRFL_2115: 5-methyltetrahydrofolate--homocysteine methyltransferase [K00548; EC 2.1.1.13]
